D-alanine biosynthesis in Halomonas stenophila

Class: Amino-acid biosynthesis. Proteins placed by automatic annotation (unreviewed entries).

Sub-pathway: D-alanine from L-alanine
Step 1 of 1: alanine racemase (EC 5.1.1.1). Genes: FHR97_002032 (A0A7W5EUS4)
  L-alanine = D-alanine [RHEA:20249]
